Triacylglycerol biosynthesis in Aeromicrobium phragmitis

Class: Glycerolipid metabolism. Proteins placed by automatic annotation (unreviewed entries).

Member: diacylglycerol O-acyltransferase (EC 2.3.1.20). Genes: D9V41_14580 (A0A3L8PHR0)
  an acyl-CoA + a 1,2-diacyl-sn-glycerol = a triacyl-sn-glycerol + CoA [RHEA:10868]
